# Phenazine biosynthesis - Spirosoma linguale
KEGG pathway sli00405
Organism: Spirosoma linguale (Prokaryotes > Bacteria > Bacteroidota > Spirosoma)
Genes are placed on KEGG's reference pathway by orthology. The organism may not use every step.
Class: Metabolism > Biosynthesis of other secondary metabolites

## Reactions
* (5S,6S)-6-Amino-5-hydroxycyclohexa-1,3-diene-1-carboxylate <=> (1R,6S)-6-Amino-5-oxocyclohex-2-ene-1-carboxylate (R09707, EC 5.3.3.17). Catalysed by trans-2,3-dihydro-3-hydroxyanthranilate isomerase: Slin_1604.
* 5-Methylphenazine-1-carboxylate => Pyocyanine. 5-Methylphenazine-1-carboxylate + NADH + Oxygen <=> Pyocyanine + NAD+ + CO2 + H2O (R11346, EC 1.14.13.218). Catalysed by 5-methylphenazine-1-carboxylate 1-monooxygenase: Slin_0336.
* Chorismate => Anthranilate. Chorismate + L-Glutamine <=> Anthranilate + Pyruvate + L-Glutamate (R00986, EC 4.1.3.27). Catalysed by anthranilate synthase component I: Slin_5472; anthranilate synthase component II: Slin_5473.
* Phenazine-1-carboxylate => 1-Hydroxyphenazine. Phenazine-1-carboxylate + NADH + Oxygen + H+ <=> 1-Hydroxyphenazine + NAD+ + CO2 + H2O (R11578, EC 1.14.13.218). Catalysed by 5-methylphenazine-1-carboxylate 1-monooxygenase: Slin_0336.
